Organism: Cardamine hirsuta
Source: MapMan bin assignment (PLAZA 5.0)

Acyl CoA oxidase (3):
CARHR161470 CARHR005870 CARHR279020

Multifunctional enzyme (2):
CARHR081470 CARHR236740

3-ketoacyl-CoA thiolase (3):
CARHR004100, CARHR127130, CARHR182840

MapMan bin: Lipid metabolism > lipid degradation > fatty acid degradation > core beta-oxidation
Identifier: 5.7.3.2
Parent bin: Lipid metabolism > lipid degradation > fatty acid degradation
Child terms with annotated genes: Lipid metabolism > lipid degradation > fatty acid degradation > core beta-oxidation > acyl CoA oxidase (ACX) (3); Lipid metabolism > lipid degradation > fatty acid degradation > core beta-oxidation > multifunctional enzyme (MFP) (2); Lipid metabolism > lipid degradation > fatty acid degradation > core beta-oxidation > 3-ketoacyl-CoA thiolase (KAT) (3)
